Organism: Kutzneria buriramensis. Proteins placed by automatic annotation (unreviewed entries).

Sub-pathway: N(2)-acetyl-L-ornithine from L-glutamate
Step 1 of 4: amino-acid N-acetyltransferase (EC 2.3.1.1); glutamate N-acetyltransferase (EC 2.3.1.35). Genes: argJ (BCF44_123130, A0A3E0GVQ9)
  L-glutamate + acetyl-CoA = N-acetyl-L-glutamate + CoA + H(+) [RHEA:24292]
  N(2)-acetyl-L-ornithine + L-glutamate = N-acetyl-L-glutamate + L-ornithine [RHEA:15349]
Step 2 of 4: acetylglutamate kinase (EC 2.7.2.8). Genes: argB (BCF44_123131, A0A3E0GXY7)
  N-acetyl-L-glutamate + ATP = N-acetyl-L-glutamyl 5-phosphate + ADP [RHEA:14629]
Step 3 of 4: N-acetyl-gamma-glutamyl-phosphate reductase (EC 1.2.1.38). Genes: argC (BCF44_123129, A0A3E0GVT2)
  N-acetyl-L-glutamate 5-semialdehyde + phosphate + NADP(+) = N-acetyl-L-glutamyl 5-phosphate + NADPH + H(+) [RHEA:21588]
Step 4 of 4: acetylornithine transaminase (EC 2.6.1.11). Genes: argD (BCF44_123132, A0A3E0GW85)
  N(2)-acetyl-L-ornithine + 2-oxoglutarate = N-acetyl-L-glutamate 5-semialdehyde + L-glutamate [RHEA:18049]

Sub-pathway: carbamoyl phosphate from bicarbonate
Step 1 of 1: carbamoyl-phosphate synthase (glutamine-hydrolyzing) (EC 6.3.5.5). Genes: carA (BCF44_108230, A0A3E0HG25)
  hydrogencarbonate + L-glutamine + 2 ATP + H2O = carbamoyl phosphate + L-glutamate + 2 ADP + phosphate + 2 H(+) [RHEA:18633]
  L-glutamine + H2O = L-glutamate + NH4(+) [RHEA:15889]
Step 1 of 1: carbamoyl-phosphate synthase (glutamine-hydrolyzing) (EC 6.3.5.5); carbamoyl-phosphate synthase (ammonia) (EC 6.3.4.16). Genes: carB (BCF44_108231, A0A3E0HGB6)
  hydrogencarbonate + L-glutamine + 2 ATP + H2O = carbamoyl phosphate + L-glutamate + 2 ADP + phosphate + 2 H(+) [RHEA:18633]
  hydrogencarbonate + NH4(+) + 2 ATP = carbamoyl phosphate + 2 ADP + phosphate + 2 H(+) [RHEA:18029]

Sub-pathway: L-arginine from L-ornithine and carbamoyl phosphate
Step 2 of 3: argininosuccinate synthase (EC 6.3.4.5). Genes: argG (BCF44_1052, A0A3E0HNW2)
  L-citrulline + L-aspartate + ATP = 2-(N(omega)-L-arginino)succinate + AMP + diphosphate + H(+) [RHEA:10932]
Step 3 of 3: argininosuccinate lyase (EC 4.3.2.1). Genes: argH (BCF44_123136, A0A3E0GWC2)
  2-(N(omega)-L-arginino)succinate = fumarate + L-arginine [RHEA:24020]

Not placed at a step:
Other members. Genes: BCF44_123135 (A0A3E0GXI1), argR (BCF44_123134, A0A3E0GXI2)

Pathway: L-arginine biosynthesis (amino-acid biosynthesis) in Kutzneria buriramensis.
